A KEGG organism pathway
Organism: Simiduia agarivorans (Prokaryotes > Bacteria > other Gammaproteobacteria > Simiduia)
Derived from the reference map by orthology, which does not show that the pathway is active here.

## Reaction sequence 1
1. D-Fructose 6-phosphate => D-Glucosamine 6-phosphate. L-Glutamine + D-Fructose 6-phosphate <=> L-Glutamate + D-Glucosamine 6-phosphate (R00768, EC 2.6.1.16). Catalysed by glutamine---fructose-6-phosphate transaminase (isomerizing): M5M_12555, M5M_19435.
2. D-Glucosamine 6-phosphate <=> alpha-D-Glucosamine 1-phosphate. alpha-D-Glucosamine 1-phosphate <=> D-Glucosamine 6-phosphate (R02060, EC 5.4.2.10). Catalysed by phosphoglucosamine mutase: glmM (M5M_07370).
3. alpha-D-Glucosamine 1-phosphate => N-Acetyl-alpha-D-glucosamine 1-phosphate. Acetyl-CoA + alpha-D-Glucosamine 1-phosphate <=> CoA + N-Acetyl-alpha-D-glucosamine 1-phosphate (R05332, EC 2.3.1.157). Catalysed by bifunctional UDP-N-acetylglucosamine pyrophosphorylase / glucosamine-1-phosphate N-acetyltransferase: M5M_12550.
4. N-Acetyl-alpha-D-glucosamine 1-phosphate => UDP-N-acetyl-alpha-D-glucosamine. UTP + N-Acetyl-alpha-D-glucosamine 1-phosphate <=> Diphosphate + UDP-N-acetyl-alpha-D-glucosamine (R00416, EC 2.7.7.23). Catalysed by bifunctional UDP-N-acetylglucosamine pyrophosphorylase / glucosamine-1-phosphate N-acetyltransferase: M5M_12550.
5. UDP-N-acetyl-alpha-D-glucosamine => UDP-N-acetyl-3-(1-carboxyvinyl)-D-glucosamine. Phosphoenolpyruvate + UDP-N-acetyl-alpha-D-glucosamine <=> UDP-N-acetyl-3-(1-carboxyvinyl)-D-glucosamine + Orthophosphate (R00660, EC 2.5.1.7). Catalysed by UDP-N-acetylglucosamine 1-carboxyvinyltransferase: murA (M5M_17595).
6. UDP-N-acetyl-3-(1-carboxyvinyl)-D-glucosamine => UDP-N-acetylmuramate. UDP-N-acetylmuramate + NAD+ <=> UDP-N-acetyl-3-(1-carboxyvinyl)-D-glucosamine + NADH + H+ (R03191, EC 1.3.1.98). Catalysed by UDP-N-acetylmuramate dehydrogenase: murB (M5M_01460). Alternatively: UDP-N-acetylmuramate + NADP+ <=> UDP-N-acetyl-3-(1-carboxyvinyl)-D-glucosamine + NADPH + H+ (R03192, EC 1.3.1.98). Catalysed by UDP-N-acetylmuramate dehydrogenase: murB.

## Reaction sequence 2
1. 1,6-Anhydro-N-acetyl-beta-muramate => N-Acetylmuramic acid 6-phosphate. ATP + 1,6-Anhydro-N-acetyl-beta-muramate + H2O <=> ADP + N-Acetylmuramic acid 6-phosphate (R12755, EC 2.7.1.170). Catalysed by anhydro-N-acetylmuramic acid kinase: anmK (M5M_07540), anmK (M5M_09405).
2. N-Acetylmuramic acid 6-phosphate => N-Acetylmuramate. N-Acetylmuramic acid 6-phosphate + H2O <=> N-Acetylmuramate + Orthophosphate (R11785, EC 3.1.3.105). Catalysed by N-acetyl-D-muramate 6-phosphate phosphatase: M5M_02500.
3. N-Acetylmuramate => N-Acetylmuramic acid alpha-1-phosphate. N-Acetylmuramate + ATP <=> N-Acetylmuramic acid alpha-1-phosphate + ADP (R11024, EC 2.7.1.221). Catalysed by N-acetylmuramate 1-kinase: M5M_15490.
4. N-Acetylmuramic acid alpha-1-phosphate => UDP-N-acetylmuramate. N-Acetylmuramic acid alpha-1-phosphate + UTP <=> UDP-N-acetylmuramate + Diphosphate (R11025, EC 2.7.7.99). Catalysed by N-acetyl-alpha-D-muramate 1-phosphate uridylyltransferase: M5M_15485.

## Reaction sequence 3
1. alpha-D-Glucose => alpha-D-Glucose 6-phosphate. ATP + alpha-D-Glucose <=> ADP + alpha-D-Glucose 6-phosphate (R01786, EC 2.7.1.2). Catalysed by glucokinase: glk (M5M_19490); glucokinase: M5M_16605.
2. alpha-D-Glucose 6-phosphate <=> D-Glucose 1-phosphate. D-Glucose 1-phosphate <=> alpha-D-Glucose 6-phosphate (R00959, EC 5.4.2.2). Catalysed by phosphomannomutase / phosphoglucomutase: M5M_12800.
3. D-Glucose 1-phosphate <=> UDP-glucose. UTP + D-Glucose 1-phosphate <=> Diphosphate + UDP-glucose (R00289, EC 2.7.7.9). Catalysed by UTP--glucose-1-phosphate uridylyltransferase: M5M_02540.

## Reaction sequence 4
1. D-Fructose 6-phosphate <=> D-Mannose 6-phosphate. D-Mannose 6-phosphate <=> D-Fructose 6-phosphate (R00772, EC 5.3.1.8). Catalysed by mannose-1-phosphate guanylyltransferase / mannose-6-phosphate isomerase: M5M_08930.
2. D-Mannose 6-phosphate <=> D-Mannose 1-phosphate (R01818, EC 5.4.2.8). Catalysed by phosphomannomutase: M5M_02535; phosphomannomutase / phosphoglucomutase: M5M_12800.
3. D-Mannose 1-phosphate <=> GDP-mannose. GTP + D-Mannose 1-phosphate <=> Diphosphate + GDP-mannose (R00885, EC 2.7.7.13). Catalysed by mannose-1-phosphate guanylyltransferase: M5M_02680; mannose-1-phosphate guanylyltransferase / mannose-6-phosphate isomerase: M5M_08930.

## Reaction sequence 5
1. UDP-glucose => UDP-glucuronate. UDP-glucose + H2O + 2 NAD+ <=> UDP-glucuronate + 2 NADH + 2 H+ (R00286, EC 1.1.1.22). Catalysed by UDPglucose 6-dehydrogenase: M5M_02695, M5M_10120.
2. UDP-glucuronate <=> UDP-D-galacturonate (R01385, EC 5.1.3.6). Catalysed by UDP-glucuronate 4-epimerase: M5M_08920.

## Further reactions
- UDP-glucose <=> UDP-alpha-D-galactose (R00291, EC 5.1.3.2). Catalysed by UDP-glucose 4-epimerase: M5M_06230, M5M_15525.
- Chitin => N-Acetyl-D-glucosamine. Chitin + H2O <=> N-Acetyl-D-glucosamine + Chitin (R01206, EC 3.2.1.14). Catalysed by chitinase: M5M_02795, M5M_06305, M5M_06320, M5M_06770.
- N-Acetyl-D-glucosamine 6-phosphate => D-Glucosamine 6-phosphate. N-Acetyl-D-glucosamine 6-phosphate + H2O <=> D-Glucosamine 6-phosphate + Acetate (R02059, EC 3.5.1.25). Catalysed by N-acetylglucosamine-6-phosphate deacetylase: M5M_19430.
- N-Acetyl-D-glucosamine => N-Acetyl-alpha-D-glucosamine 1-phosphate. N-Acetyl-D-glucosamine + ATP <=> N-Acetyl-alpha-D-glucosamine 1-phosphate + ADP (R08968, EC 2.7.1.162, 2.7.1.-). Catalysed by N-acetylmuramate 1-kinase: M5M_15490.
- D-Glucosamine => D-Glucosamine 6-phosphate. ATP + D-Glucosamine <=> ADP + D-Glucosamine 6-phosphate (R01961, EC 2.7.1.8). Catalysed by glucosamine kinase: M5M_04360, M5M_07535.
- Chitin => Chitobiose. Chitin + H2O <=> Chitobiose + Chitin (R02334, EC 3.2.1.14). Catalysed by chitinase: M5M_02795, M5M_06305, M5M_06320, M5M_06770.
- Chitobiose => N-Acetyl-D-glucosamine. Chitobiose + H2O <=> 2 N-Acetyl-D-glucosamine (R00022, EC 3.2.1.52). Catalysed by beta-N-acetylhexosaminidase: M5M_01175; hexosaminidase: M5M_04355.
- N-Acetylmuramic acid 6-phosphate <=> N-Acetyl-D-glucosamine 6-phosphate. (R)-Lactate + N-Acetyl-D-glucosamine 6-phosphate <=> N-Acetylmuramic acid 6-phosphate + H2O (R08555, EC 4.2.1.126). Catalysed by N-acetylmuramic acid 6-phosphate etherase: M5M_07545.
- alpha-D-Glucose 6-phosphate <=> beta-D-Fructose 6-phosphate (R02740, EC 5.3.1.9). Catalysed by glucose-6-phosphate isomerase: M5M_12010, M5M_16620, M5M_16805, pgi (M5M_19445).
- alpha-D-Glucose 6-phosphate <=> D-Fructose 6-phosphate (R13199, EC 5.3.1.9). Catalysed by glucose-6-phosphate isomerase: M5M_12010, M5M_16620, M5M_16805, pgi.
- D-Glucose 1-phosphate => dTDP-glucose. dTTP + D-Glucose 1-phosphate <=> Diphosphate + dTDP-glucose (R02328, EC 2.7.7.24). Catalysed by glucose-1-phosphate thymidylyltransferase: M5M_02705.
- D-Fructose => D-Fructose 6-phosphate. ATP + D-Fructose <=> ADP + D-Fructose 6-phosphate (R00760, EC 2.7.1.4). Catalysed by fructokinase: M5M_16525, M5M_16810.

## Other genes on the map
- M5M_07760: beta-hexosaminidase

This pathway is Amino sugar and nucleotide sugar metabolism - Simiduia agarivorans.
KEGG pathway saga00520
Class: Metabolism > Glycan biosynthesis and metabolism

## Modules complete in this genome
- UDP-Glc biosynthesis, Glc => UDP-Glc (M00549)
- UDP-GlcNAc biosynthesis, prokaryotes, Fru-6P => UDP-GlcNAc (M00909)
- UDP-MurNAc biosynthesis, Fru-6P => UDP-MurNAc (M00995)
- UDP-GlcA/GalA biosynthesis, UDP-Glc => UDP-GlcA => UDP-GalA (M00999)
- UDP-MurNAc biosynthesis, anhMurNAc => UDP-MurNAc (M00996)
- GDP-Man biosynthesis, Fru-6P => GDP-Man (M01000)
